# Lipoic acid metabolism - Polyodon spathula (Mississippi paddlefish)
KEGG pathway pspa00785
Organism: Polyodon spathula (Mississippi paddlefish) (Eukaryotes > Animals > Fishes > other Actinopterygii)
Derived from the reference map by orthology, which does not show that the pathway is active here.
Class: Metabolism > Metabolism of cofactors and vitamins

Pyruvate oxidation, pyruvate => acetyl-CoA (module M00307, complete in this genome)
Step 1: Pyruvate + Thiamin diphosphate => 2-(alpha-Hydroxyethyl)thiamine diphosphate. Pyruvate + Thiamin diphosphate <=> 2-(alpha-Hydroxyethyl)thiamine diphosphate + CO2 (R00014, EC 1.2.4.1). Catalysed by pyruvate dehydrogenase E1 component subunit alpha: 121302735; pyruvate dehydrogenase E1 component subunit beta: 121298340, 121329097.
Step 2: 2-(alpha-Hydroxyethyl)thiamine diphosphate + Enzyme N6-(lipoyl)lysine <=> [Dihydrolipoyllysine-residue acetyltransferase] S-acetyldihydrolipoyllysine + Thiamin diphosphate (R03270, EC 1.2.4.1). Catalysed by pyruvate dehydrogenase E1 component subunit alpha: 121302735; pyruvate dehydrogenase E1 component subunit beta: 121298340, 121329097.
Step 3: [Dihydrolipoyllysine-residue acetyltransferase] S-acetyldihydrolipoyllysine => Acetyl-CoA + Enzyme N6-(dihydrolipoyl)lysine. Acetyl-CoA + Enzyme N6-(dihydrolipoyl)lysine <=> CoA + [Dihydrolipoyllysine-residue acetyltransferase] S-acetyldihydrolipoyllysine (R02569, EC 2.3.1.12). Catalysed by pyruvate dehydrogenase E2 component (dihydrolipoyllysine-residue acetyltransferase): dlat (121304058).
Alternative to steps 1-3: Pyruvate => Acetyl-CoA. Pyruvate + CoA + NAD+ <=> Acetyl-CoA + CO2 + NADH + H+ (R00209, EC 1.2.1.104). Catalysed by pyruvate dehydrogenase E1 component subunit alpha: 121302735; pyruvate dehydrogenase E1 component subunit beta: 121298340, 121329097; dihydrolipoyl dehydrogenase: 121318328, 121319774; pyruvate dehydrogenase E2 component (dihydrolipoyllysine-residue acetyltransferase): dlat.
Step 4: Enzyme N6-(dihydrolipoyl)lysine <=> Enzyme N6-(lipoyl)lysine. Enzyme N6-(dihydrolipoyl)lysine + NAD+ <=> Enzyme N6-(lipoyl)lysine + NADH + H+ (R07618, EC 1.8.1.4). Catalysed by dihydrolipoyl dehydrogenase: 121318328, 121319774.

Glycine cleavage system (module M00621, complete in this genome)
Step 1: Glycine + Lipoylprotein <=> [Protein]-S8-aminomethyldihydrolipoyllysine + CO2 (R03425, EC 1.4.4.2). Catalysed by glycine cleavage system P protein (glycine dehydrogenase): 121303240, 121314820.
Step 2: [Protein]-S8-aminomethyldihydrolipoyllysine + Tetrahydrofolate <=> Dihydrolipoylprotein + 5,10-Methylenetetrahydrofolate + Ammonia (R04125, EC 2.1.2.10). Catalysed by glycine cleavage system T protein (aminomethyltransferase): 121297883, 121329250.
Step 3: Dihydrolipoylprotein <=> Lipoylprotein. Dihydrolipoylprotein + NAD+ <=> Lipoylprotein + NADH + H+ (R03815, EC 1.8.1.4). Catalysed by dihydrolipoyl dehydrogenase: 121318328, 121319774.
Step 4: From the substrate of step 2: Glycine + Tetrahydrofolate => Ammonia + 5,10-Methylenetetrahydrofolate. Glycine + Tetrahydrofolate + NAD+ <=> 5,10-Methylenetetrahydrofolate + Ammonia + CO2 + NADH + H+ (R01221, EC 1.4.1.27). Catalysed by glycine cleavage system P protein (glycine dehydrogenase): 121303240, 121314820; dihydrolipoyl dehydrogenase: 121318328, 121319774; glycine cleavage system T protein (aminomethyltransferase): 121297883, 121329250; glycine cleavage system H protein: 121296630, 121326015.

Lipoic acid biosynthesis, animals and bacteria, octanoyl-ACP => dihydrolipoyl-H => dihydrolipoyl-E2 (module M00883, complete in this genome)
Step 1: Octanoyl-[acp] => [Glycine cleavage system H]-N6-octanoyl-L-lysine. Octanoyl-[acp] + Glycine cleavage system H <=> [Glycine cleavage system H]-N6-octanoyl-L-lysine + Acyl-carrier protein (R12428, EC 2.3.1.181). Catalysed by lipoyl(octanoyl) transferase 2: lipt2 (121302568).
Step 2: [Glycine cleavage system H]-N6-octanoyl-L-lysine => Dihydrolipoylprotein. [Glycine cleavage system H]-N6-octanoyl-L-lysine + [Fe-S] cluster scaffold protein carrying a [4Fe-4S]2+ cluster + 2 S-Adenosyl-L-methionine + 2 Reduced [2Fe-2S] ferredoxin + 8 H+ <=> Dihydrolipoylprotein + [Fe-S] cluster scaffold protein + 2 Hydrogen sulfide + 4 Fe2+ + 2 L-Methionine + 2 5'-Deoxyadenosine + 2 Oxidized [2Fe-2S] ferredoxin (R12424, EC 2.8.1.8). Catalysed by lipoyl synthase: lias (121323943).
Step 3: Dihydrolipoylprotein => Enzyme N6-(dihydrolipoyl)lysine. Dihydrolipoylprotein + Lipoyl-carrier protein E2 <=> Glycine cleavage system H + Enzyme N6-(dihydrolipoyl)lysine (R12432, EC 2.3.1.204). Catalysed by lipoyltransferase 1: lipt1 (121320490).

Lipoic acid biosynthesis, plants and bacteria, octanoyl-ACP => dihydrolipoyl-E2/H (module M00881, partly present)
Step 1: Octanoyl-[acp] => [Lipoyl-carrier protein E2]-N6-octanoyl-L-lysine. Octanoyl-[acp] + Lipoyl-carrier protein E2 <=> [Lipoyl-carrier protein E2]-N6-octanoyl-L-lysine + Acyl-carrier protein (R12427, EC 2.3.1.181). Catalysed by lipoyltransferase 1: lipt1.
Step 2: [Lipoyl-carrier protein E2]-N6-octanoyl-L-lysine => Enzyme N6-(dihydrolipoyl)lysine. [Lipoyl-carrier protein E2]-N6-octanoyl-L-lysine + [Fe-S] cluster scaffold protein carrying a [4Fe-4S]2+ cluster + 2 S-Adenosyl-L-methionine + 2 Reduced [2Fe-2S] ferredoxin + 8 H+ <=> Enzyme N6-(dihydrolipoyl)lysine + [Fe-S] cluster scaffold protein + 2 Hydrogen sulfide + 4 Fe2+ + 2 L-Methionine + 2 5'-Deoxyadenosine + 2 Oxidized [2Fe-2S] ferredoxin (R12423, EC 2.8.1.8). Catalysed by lipoyl synthase: lias.
Step 3: From the substrate of step 1: Octanoyl-[acp] => [Glycine cleavage system H]-N6-octanoyl-L-lysine. Reaction R12428 (lipt2), as in step 1 of module M00883.
Step 4: [Glycine cleavage system H]-N6-octanoyl-L-lysine => Dihydrolipoylprotein. Reaction R12424 (lias), as in step 2 of module M00883.

Further reactions
Links Enzyme N6-(dihydrolipoyl)lysine + 2-Methylpropanoyl-CoA and [Dihydrolipoyllysine-residue (2-methylpropanoyl)transferase] S-(2-methylpropanoyl)dihydrolipoyllysine. 2-Methylpropanoyl-CoA + Enzyme N6-(dihydrolipoyl)lysine <=> CoA + [Dihydrolipoyllysine-residue (2-methylpropanoyl)transferase] S-(2-methylpropanoyl)dihydrolipoyllysine (R02662, EC 2.3.1.168). Catalysed by 2-oxoisovalerate dehydrogenase E2 component (dihydrolipoyl transacylase): dbt (121294095).
Links Enzyme N6-(dihydrolipoyl)lysine + (S)-2-Methylbutanoyl-CoA and [Dihydrolipoyllysine-residue (2-methylpropanoyl)transferase] S-(2-methylbutanoyl)dihydrolipoyllysine. (S)-2-Methylbutanoyl-CoA + Enzyme N6-(dihydrolipoyl)lysine <=> CoA + [Dihydrolipoyllysine-residue (2-methylpropanoyl)transferase] S-(2-methylbutanoyl)dihydrolipoyllysine (R03174, EC 2.3.1.168). Catalysed by 2-oxoisovalerate dehydrogenase E2 component (dihydrolipoyl transacylase): dbt.
Links Enzyme N6-(dihydrolipoyl)lysine + 3-Methylbutanoyl-CoA and [Dihydrolipoyllysine-residue (2-methylpropanoyl)transferase] S-(3-methylbutanoyl)dihydrolipoyllysine. 3-Methylbutanoyl-CoA + Enzyme N6-(dihydrolipoyl)lysine <=> CoA + [Dihydrolipoyllysine-residue (2-methylpropanoyl)transferase] S-(3-methylbutanoyl)dihydrolipoyllysine (R04097, EC 2.3.1.168). Catalysed by 2-oxoisovalerate dehydrogenase E2 component (dihydrolipoyl transacylase): dbt.
2-Oxoglutarate + Thiamin diphosphate => 3-Carboxy-1-hydroxypropyl-ThPP. 2-Oxoglutarate + Thiamin diphosphate <=> 3-Carboxy-1-hydroxypropyl-ThPP + CO2 (R00621, EC 1.2.4.2). Catalysed by 2-oxoglutarate dehydrogenase E1 component: 121302215, 121303098, ogdhl (121321433).
3-Carboxy-1-hydroxypropyl-ThPP + Enzyme N6-(lipoyl)lysine <=> [Dihydrolipoyllysine-residue succinyltransferase] S-succinyldihydrolipoyllysine + Thiamin diphosphate (R03316, EC 1.2.4.2). Catalysed by 2-oxoglutarate dehydrogenase E1 component: 121302215, 121303098, ogdhl.
Links Thiamin diphosphate + 3-Methyl-2-oxobutanoic acid and 2-Methyl-1-hydroxypropyl-ThPP. 3-Methyl-2-oxobutanoic acid + Thiamin diphosphate <=> 2-Methyl-1-hydroxypropyl-ThPP + CO2 (R07599, EC 1.2.4.4). Catalysed by 2-oxoisovalerate dehydrogenase E1 component subunit alpha: bckdha (121304918); 2-oxoisovalerate dehydrogenase E1 component subunit beta: 121316259, 121317387.
Links 2-Methyl-1-hydroxypropyl-ThPP + Enzyme N6-(lipoyl)lysine and Thiamin diphosphate + [Dihydrolipoyllysine-residue (2-methylpropanoyl)transferase] S-(2-methylpropanoyl)dihydrolipoyllysine. 2-Methyl-1-hydroxypropyl-ThPP + Enzyme N6-(lipoyl)lysine <=> [Dihydrolipoyllysine-residue (2-methylpropanoyl)transferase] S-(2-methylpropanoyl)dihydrolipoyllysine + Thiamin diphosphate (R07600, EC 1.2.4.4). Catalysed by 2-oxoisovalerate dehydrogenase E1 component subunit alpha: bckdha; 2-oxoisovalerate dehydrogenase E1 component subunit beta: 121316259, 121317387.
Links Thiamin diphosphate + 4-Methyl-2-oxopentanoate and 3-Methyl-1-hydroxybutyl-ThPP. 4-Methyl-2-oxopentanoate + Thiamin diphosphate <=> 3-Methyl-1-hydroxybutyl-ThPP + CO2 (R07601, EC 1.2.4.4). Catalysed by 2-oxoisovalerate dehydrogenase E1 component subunit alpha: bckdha; 2-oxoisovalerate dehydrogenase E1 component subunit beta: 121316259, 121317387.
Links 3-Methyl-1-hydroxybutyl-ThPP + Enzyme N6-(lipoyl)lysine and Thiamin diphosphate + [Dihydrolipoyllysine-residue (2-methylpropanoyl)transferase] S-(3-methylbutanoyl)dihydrolipoyllysine. 3-Methyl-1-hydroxybutyl-ThPP + Enzyme N6-(lipoyl)lysine <=> [Dihydrolipoyllysine-residue (2-methylpropanoyl)transferase] S-(3-methylbutanoyl)dihydrolipoyllysine + Thiamin diphosphate (R07602, EC 1.2.4.4). Catalysed by 2-oxoisovalerate dehydrogenase E1 component subunit alpha: bckdha; 2-oxoisovalerate dehydrogenase E1 component subunit beta: 121316259, 121317387.
Links Thiamin diphosphate + (S)-3-Methyl-2-oxopentanoic acid and 2-Methyl-1-hydroxybutyl-ThPP. (S)-3-Methyl-2-oxopentanoic acid + Thiamin diphosphate <=> 2-Methyl-1-hydroxybutyl-ThPP + CO2 (R07603, EC 1.2.4.4). Catalysed by 2-oxoisovalerate dehydrogenase E1 component subunit alpha: bckdha; 2-oxoisovalerate dehydrogenase E1 component subunit beta: 121316259, 121317387.
Links 2-Methyl-1-hydroxybutyl-ThPP + Enzyme N6-(lipoyl)lysine and Thiamin diphosphate + [Dihydrolipoyllysine-residue (2-methylpropanoyl)transferase] S-(2-methylbutanoyl)dihydrolipoyllysine. 2-Methyl-1-hydroxybutyl-ThPP + Enzyme N6-(lipoyl)lysine <=> [Dihydrolipoyllysine-residue (2-methylpropanoyl)transferase] S-(2-methylbutanoyl)dihydrolipoyllysine + Thiamin diphosphate (R07604, EC 1.2.4.4). Catalysed by 2-oxoisovalerate dehydrogenase E1 component subunit alpha: bckdha; 2-oxoisovalerate dehydrogenase E1 component subunit beta: 121316259, 121317387.
Thiamin diphosphate + 2-Oxoadipate => 4-Carboxy-1-hydroxybutyryl-ThPP. 2-Oxoadipate + Thiamin diphosphate <=> 4-Carboxy-1-hydroxybutyryl-ThPP + CO2 (R13166, EC 1.2.4.-). Catalysed by 2-oxoadipate dehydrogenase E1 component: 121318271.
4-Carboxy-1-hydroxybutyryl-ThPP + Enzyme N6-(lipoyl)lysine <=> [Dihydrolipoyllysine-residue succinyltransferase] S-glutaryldihydrolipoyllysine + Thiamin diphosphate (R13167, EC 1.2.4.-). Catalysed by 2-oxoadipate dehydrogenase E1 component: 121318271.
[Dihydrolipoyllysine-residue succinyltransferase] S-glutaryldihydrolipoyllysine => Enzyme N6-(dihydrolipoyl)lysine + Glutaryl-CoA. Glutaryl-CoA + Enzyme N6-(dihydrolipoyl)lysine <=> CoA + [Dihydrolipoyllysine-residue succinyltransferase] S-glutaryldihydrolipoyllysine (R02571, EC 2.3.1.61). Catalysed by 2-oxoglutarate dehydrogenase E2 component (dihydrolipoamide succinyltransferase): 121329849.
[Dihydrolipoyllysine-residue succinyltransferase] S-succinyldihydrolipoyllysine => Succinyl-CoA + Enzyme N6-(dihydrolipoyl)lysine. Succinyl-CoA + Enzyme N6-(dihydrolipoyl)lysine <=> CoA + [Dihydrolipoyllysine-residue succinyltransferase] S-succinyldihydrolipoyllysine (R02570, EC 2.3.1.61). Catalysed by 2-oxoglutarate dehydrogenase E2 component (dihydrolipoamide succinyltransferase): 121329849.
Lipoyl-AMP => Enzyme N6-(lipoyl)lysine. Lipoyl-AMP + Lipoyl-carrier protein E2 <=> Enzyme N6-(lipoyl)lysine + AMP (R12450). Catalysed by lipoyltransferase 1: lipt1.

Modules complete in this genome
Glycine cleavage system (M00621)
Pyruvate oxidation, pyruvate => acetyl-CoA (M00307)
Lipoic acid biosynthesis, eukaryotes, octanoyl-ACP => dihydrolipoyl-H (M00882)
Lipoic acid biosynthesis, animals and bacteria, octanoyl-ACP => dihydrolipoyl-H => dihydrolipoyl-E2 (M00883)
